Coenzyme metabolism > tetrapyrrol biosynthesis > 5-aminolevulinic acid formation > glutamyl-tRNA reductase
Chondrus crispus, MapMan bin assignment (Mercator4 X4, Ensembl Plants 39)

Identifier: 7.12.1.2
Parent bin: Coenzyme metabolism > tetrapyrrol biosynthesis > 5-aminolevulinic acid formation

Genes assigned to this bin (1):
- CHC_T00009215001 (glutamyl-tRNA reductase)
